Histidine metabolism in Actinoplanes rectilineatus NRRL B 16090
Subsystem of EMBL GEMs Actinoplanes rectilineatus NRRL B 16090, a genome-scale metabolic model of Actinoplanes rectilineatus NRRL B 16090. It holds 16 reactions and 21 genes.
The model file names no subsystems; reactions are grouped by the subsystem or pathway that their identifiers have in BiGG, VMH, KEGG or MetaCyc, so a group may be only a fragment of its pathway.

reaction | equation | compartment | EC | gene rule | PMID
ALLTAHr: Allantoate amidinohydrolase  reversible | Allantoate + H2O ⇌ (-)-Ureidoglycolate + Urea | cytosol | 3.5.3.4 | WP_045742087.1 or WP_045746435.1 | -
PRPPS: Phosphoribosylpyrophosphate synthetase | ATP + Alpha-D-Ribose 5-phosphate ⇌ AMP + H+ + 5-Phospho-alpha-D-ribose 1-diphosphate | cytosol | 2.7.6.1 | WP_045740062.1 or WP_045747090.1 | -
ATPPRT: ATP phosphoribosyltransferase | ATP + 5-Phospho-alpha-D-ribose 1-diphosphate → Diphosphate + 1-(5-Phosphoribosyl)-ATP | cytosol | 2.4.2.17 | WP_045742657.1 or WP_045743168.1 | -
PRATPP: Phosphoribosyl-ATP pyrophosphatase | H2O + 1-(5-Phosphoribosyl)-ATP → H+ + Diphosphate + 1-(5-Phosphoribosyl)-AMP | cytosol | 3.6.1.31 | WP_045743169.1 | -
PRAMPC: Phosphoribosyl-AMP cyclohydrolase | H2O + 1-(5-Phosphoribosyl)-AMP → 1-(5-Phosphoribosyl)-5-[(5-phosphoribosylamino)methylideneamino]imidazole-4-carboxamide | cytosol | 3.5.4.19 | WP_063775478.1 | -
PRMICI: 1-(5-phosphoribosyl)-5-[(5-phosphoribosylamino)methylideneamino)imidazole-4-carboxamide isomerase | 1-(5-Phosphoribosyl)-5-[(5-phosphoribosylamino)methylideneamino]imidazole-4-carboxamide ⇌ 5-[(5-phospho-1-deoxyribulos-1-ylamino)methylideneamino]-1-(5-phosphoribosyl)imidazole-4-carboxamide | cytosol | 5.3.1.16 | WP_045741334.1 | -
IG3PS: Imidazole-glycerol-3-phosphate synthase | L-Glutamine + 5-[(5-phospho-1-deoxyribulos-1-ylamino)methylideneamino]-1-(5-phosphoribosyl)imidazole-4-carboxamide → 5-Amino-1-(5-Phospho-D-ribosyl)imidazole-4-carboxamide + D-erythro-1-(Imidazol-4-yl)glycerol 3-phosphate + L-Glutamate + H+ | cytosol | 4.1.3.- | WP_045741331.1 | -
IGPDH: Imidazoleglycerol-phosphate dehydratase | D-erythro-1-(Imidazol-4-yl)glycerol 3-phosphate → H2O + 3-(Imidazol-4-yl)-2-oxopropyl phosphate | cytosol | 4.2.1.19 | WP_045741337.1 | -
HSTPT: Histidinol-phosphate transaminase | L-Glutamate + 3-(Imidazol-4-yl)-2-oxopropyl phosphate → 2-Oxoglutarate + L-Histidinol phosphate | cytosol | 2.6.1.9 | WP_045741338.1 or WP_045744496.1 or WP_045745177.1 | -
HISTP: Histidinol-phosphatase | H2O + L-Histidinol phosphate → L-Histidinol + Phosphate | cytosol | 3.1.3.15 | WP_045744954.1 | -
HISTD: Histidinol dehydrogenase | H2O + L-Histidinol + 2 NAD+ → 3 H+ + L-Histidine + 2 NADH | cytosol | 1.1.1.23 | WP_045741339.1 | -
HISDr: Histidase r | L-Histidine → Ammonium + Urocanate | cytosol | 4.3.1.3 | WP_045746437.1 or WP_045747996.1 | -
URCN: Urocanase | H2O + Urocanate → 4-Imidazolone-5-propanoate | cytosol | 4.2.1.49 | WP_045746434.1 | -
IZPN: Imidazolonepropionase | H2O + 4-Imidazolone-5-propanoate → H+ + N-Formimidoyl-L-glutamate | cytosol | 3.5.2.7 | WP_045746436.1 | -
FORGLUIH | 2 H+ + H2O + N-Formimidoyl-L-glutamate → Ammonia + N-Formyl-L-glutamate | cytosol | 3.5.3.13 | WP_083449487.1 | -
NFORGLUAH: N-Formyl-L-glutamate amidohydrolase | H2O + N-Formyl-L-glutamate → Formate + L-Glutamate + 2 H+ | cytosol | 3.5.1.68 | - | -